Cysteine and methionine metabolism - Streptomyces cathayae
KEGG pathway scay00270
Organism: Streptomyces cathayae (Prokaryotes > Bacteria > Actinomycetota > Streptomyces)
The steps and any description are KEGG's general ones. This genome's genes are matched to them by orthology.
Only part of this genome's gene assignments is listed here.
Class: Metabolism > Amino acid metabolism

Cysteine and methionine are sulfur-containing amino acids. Cysteine is synthesized from serine through different pathways in different organism groups. In bacteria and plants, cysteine is converted from serine (via acetylserine) by transfer of hydrogen sulfide. In animals, methionine-derived homocysteine is used as sulfur source and its condensation product with serine (cystathionine) is converted to cysteine. Cysteine is metabolized to pyruvate in multiple routes. Methionine is an essential amino acid, which animals cannot synthesize. In bacteria and plants, methionine is synthesized from aspartate. S-Adenosylmethionine (SAM), synthesized from methionine and ATP, is a methyl group donor in many important transfer reactions including DNA methylation for regulation of gene expression. SAM may also be used to regenerate methionine in the methionine salvage pathway.

Methionine degradation (module M00035, partly present)
1. L-Methionine => S-Adenosyl-L-methionine. Orthophosphate + Diphosphate + S-Adenosyl-L-methionine <=> ATP + L-Methionine + H2O (R00177, EC 2.5.1.6). Catalysed by S-adenosylmethionine synthetase: metK (PYS65_30045).
2. S-Adenosyl-L-methionine => S-Adenosyl-L-homocysteine. Reaction R04858.
3. S-Adenosyl-L-homocysteine => L-Homocysteine. S-Adenosyl-L-homocysteine + H2O <=> Adenosine + L-Homocysteine (R00192, EC 3.13.2.1). Catalysed by adenosylhomocysteinase: ahcY (PYS65_21835).
4. L-Serine + L-Homocysteine => L-Cystathionine. L-Serine + L-Homocysteine <=> L-Cystathionine + H2O (R01290, EC 4.2.1.22). Catalysed by cystathionine beta-synthase: PYS65_21580.

Further reactions
5'-Methylthioadenosine => S-Methyl-5-thio-D-ribose 1-phosphate. 5'-Methylthioadenosine + Orthophosphate <=> Adenine + S-Methyl-5-thio-D-ribose 1-phosphate (R01402, EC 2.4.2.28). Catalysed by 5'-methylthioadenosine phosphorylase: PYS65_21035; purine-nucleoside/S-methyl-5'-thioadenosine phosphorylase / adenosine deaminase: pgeF (PYS65_27035).
S-Methyl-5-thio-D-ribose 1-phosphate <=> S-Methyl-5-thio-D-ribulose 1-phosphate (R04420, EC 5.3.1.23). Catalysed by methylthioribose-1-phosphate isomerase: mtnA (PYS65_21895).
O-Succinyl-L-homoserine => L-Cystathionine. O-Succinyl-L-homoserine + L-Cysteine <=> L-Cystathionine + Succinate (R03260, EC 2.5.1.48). Catalysed by cystathionine gamma-synthase: PYS65_13675.
L-Homoserine => O-Phospho-L-homoserine. ATP + L-Homoserine <=> ADP + O-Phospho-L-homoserine (R01771, EC 2.7.1.39). Catalysed by homoserine kinase: thrB (PYS65_11510).
L-Homocysteine => L-Methionine. 5-Methyltetrahydrofolate + L-Homocysteine <=> Tetrahydrofolate + L-Methionine (R00946, EC 2.1.1.13). Catalysed by 5-methyltetrahydrofolate--homocysteine methyltransferase: metH (PYS65_29125).
L-Homocysteine => L-Methionine. S-Methyl-L-methionine + L-Homocysteine <=> 2 L-Methionine (R11063, EC 2.1.1.10). Catalysed by homocysteine S-methyltransferase: mmuM (PYS65_07390).
O-Acetyl-L-homoserine => L-Homocysteine. O-Acetyl-L-homoserine + Thiosulfate + Thioredoxin + H+ <=> L-Homocysteine + Sulfite + Thioredoxin disulfide + Acetate (R02026). Catalysed by cystathionine gamma-synthase: PYS65_13675.
O-Acetyl-L-homoserine => L-Cystathionine. O-Acetyl-L-homoserine + L-Cysteine <=> L-Cystathionine + Acetate (R03217, EC 2.5.1.48). Catalysed by cystathionine gamma-synthase: PYS65_13675.
O-Succinyl-L-homoserine => 2-Oxobutanoate. O-Succinyl-L-homoserine + H2O <=> 2-Oxobutanoate + Succinate + Ammonia (R00999, EC 2.5.1.48). Catalysed by cystathionine gamma-synthase: PYS65_13675.
(S)-2-Aminobutanoate => gamma-L-Glutamyl-L-2-aminobutyrate. ATP + L-Glutamate + (S)-2-Aminobutanoate <=> ADP + Orthophosphate + gamma-L-Glutamyl-L-2-aminobutyrate (R10993, EC 6.3.2.2). Catalysed by glutamate---cysteine ligase: egtA (PYS65_02615).
O-Succinyl-L-homoserine => L-Homocysteine. O-Succinyl-L-homoserine + Hydrogen sulfide <=> L-Homocysteine + Succinate (R01288, EC 2.5.1.48). Catalysed by cystathionine gamma-synthase: PYS65_13675.
Mercaptopyruvate => 3-Mercaptolactate. 3-Mercaptolactate + NAD+ <=> Mercaptopyruvate + NADH + H+ (R03104, EC 1.1.1.27). Catalysed by L-lactate dehydrogenase: PYS65_02065.
Mercaptopyruvate => Pyruvate. Mercaptopyruvate + Thioredoxin <=> Hydrogen sulfide + Pyruvate + Thioredoxin disulfide (R03105, EC 2.8.1.2). Catalysed by thiosulfate/3-mercaptopyruvate sulfurtransferase: PYS65_08395.
O-Phospho-L-serine <=> 3-Phosphonooxypyruvate. O-Phospho-L-serine + 2-Oxoglutarate <=> 3-Phosphonooxypyruvate + L-Glutamate (R04173, EC 2.6.1.52). Catalysed by phosphoserine aminotransferase: serC (PYS65_20280).
3-Phosphonooxypyruvate <=> 3-Phospho-D-glycerate. 3-Phospho-D-glycerate + NAD+ <=> 3-Phosphonooxypyruvate + NADH + H+ (R01513, EC 1.1.1.95). Catalysed by D-3-phosphoglycerate dehydrogenase / 2-oxoglutarate reductase: serA (PYS65_10825).
